1-deoxy-D-xylulose 5-phosphate biosynthesis in Flavobacterium saccharophilum

Class: Metabolic intermediate biosynthesis. Proteins placed by automatic annotation (unreviewed entries).

Sub-pathway: 1-deoxy-D-xylulose 5-phosphate from D-glyceraldehyde 3-phosphate and pyruvate
Step 1 of 1: 1-deoxy-D-xylulose-5-phosphate synthase (EC 2.2.1.7). Genes: dxs (SAMN05444366_0978, A0A1M7B9H4)
  D-glyceraldehyde 3-phosphate + pyruvate + H(+) = 1-deoxy-D-xylulose 5-phosphate + CO2 [RHEA:12605]
